Phosphonate and phosphinate metabolism - Streptomyces actuosus
KEGG pathway sact00440
Organism: Streptomyces actuosus (Prokaryotes > Bacteria > Actinomycetota > Streptomyces)
Projected from a reference pathway through KEGG orthologs, so not all of it need apply to this organism.
Only part of this genome's gene assignments is listed here.
Class: Metabolism > Metabolism of other amino acids

Reactions
- Demethylphosphinothricin => N-Acetyldemethylphosphinothricin. Demethylphosphinothricin + Acetyl-CoA <=> N-Acetyldemethylphosphinothricin + CoA (R08871, EC 2.3.1.183). Catalysed by phosphinothricin acetyltransferase: DMT42_16955.
- L-Phosphinothricin => N-Acetylphosphinothricin. Acetyl-CoA + L-Phosphinothricin <=> CoA + N-Acetylphosphinothricin (R08938, EC 2.3.1.183). Catalysed by phosphinothricin acetyltransferase: DMT42_16955.
